Xanthomonas cucurbitae KS_456

Carbohydrate-active enzymes of this genome, by CAZy family (locus or protein name [GenBank protein]).
Taxonomy ID: 56453
Lineage: cellular organisms; Bacteria; Pseudomonadati; Pseudomonadota; Gammaproteobacteria; Lysobacterales; Lysobacteraceae; Xanthomonas
Glycoside Hydrolases (GH) in 87 proteins; GlycosylTransferases (GT) in 44 proteins; Polysaccharide Lyases (PL) in 3 proteins; Carbohydrate Esterases (CE) in 6 proteins; Carbohydrate-Binding Modules (CBM) in 13 proteins

GH2 (4): K6980_04530 [WDM79986.1]; K6980_19005 [WDM79156.1]; K6980_05395 [WDM80134.1]; K6980_13070 [WDM78119.1]
GH3 (5): K6980_05390 [WDM80133.1]; K6980_18875 [WDM79134.1]; K6980_17400 [WDM78873.1]; K6980_08475 [WDM80670.1]; K6980_12940 (NagZ) [WDM78098.1]
GH4 (1): K6980_05365 [WDM80128.1]
GH5 (4): K6980_00125 [WDM79226.1]; K6980_08495 [WDM80674.1]; K6980_00130 [WDM79227.1]; K6980_00135 [WDM79228.1]
GH5+CBM2 (1): K6980_03005 [WDM79721.1]
GH5+CBM63 (1): K6980_02960 [WDM79713.1]
GH6 (1): K6980_04540 [WDM80928.1]
GH8 (1): K6980_15895 (BcsZ) [WDM78603.1]
GH10 (2): K6980_19000 [WDM79155.1]; K6980_19015 [WDM79158.1]
GH13 (7): K6980_18725 (TreS) [WDM79109.1]; K6980_18730 [WDM79110.1]; K6980_07655 [WDM80520.1]; K6980_07680 [WDM80525.1]; K6980_15600 [WDM81074.1]; K6980_02000 (TreY) [WDM79544.1]; K6980_03655 [WDM79830.1]
GH15 (2): K6980_01310 [WDM79420.1]; K6980_04755 [WDM80024.1]
GH18 (1): K6980_05410 [WDM80137.1]
GH20 (1): K6980_05400 [WDM80135.1]
GH23 (3): K6980_03425 [WDM79792.1]; K6980_07645 (fragment) [WDM80974.1]; K6980_08345 [WDM80646.1]
GH23+CBM50 (2): K6980_14395 [WDM78342.1]; K6980_07195 [WDM80448.1]
GH27 (1): K6980_07995 [WDM80582.1]
GH28 (2): K6980_08810 [WDM80728.1]; K6980_03185 [WDM79753.1]
GH29 (2): K6980_05415 [WDM80138.1]; K6980_13075 [WDM78120.1]
GH31 (1): K6980_11015 [WDM77763.1]
GH35 (4): K6980_05380 [WDM80131.1]; K6980_07950 [WDM80573.1]; K6980_11020 [WDM77764.1]; K6980_05345 [WDM80124.1]
GH37 (1): K6980_02980 (TreA) [WDM79717.1]
GH43 (2): K6980_07975 [WDM80578.1]; K6980_19035 [WDM79162.1]
GH43+CBM91 (2): K6980_18680 [WDM79100.1]; K6980_18870 [WDM81119.1]
GH51 (1): K6980_13200 [WDM78139.1]
GH53 (2): K6980_16960 [WDM78795.1]; K6980_13065 [WDM81051.1]
GH67 (1): K6980_18855 [WDM81118.1]
GH73 (1): K6980_10190 (FlgJ) [WDM77618.1]
GH74 (1): K6980_11030 [WDM77766.1]
GH77 (1): K6980_01995 [WDM79543.1]
GH84 (1): K6980_17730 [WDM78927.1]
GH92 (2): K6980_19190 [WDM79188.1]; K6980_05350 [WDM80125.1]
GH94 (1): K6980_00550 [WDM79297.1]
GH95 (1): K6980_11010 [WDM81019.1]
GH97 (2): K6980_04525 [WDM79985.1]; K6980_07665 [WDM80522.1]
GH103 (2): K6980_19180 [WDM79186.1]; K6980_03190 (MltB) [WDM79754.1]
GH108 (1): K6980_11715 [WDM77887.1]
GH113 (1): K6980_15925 [WDM78609.1]
GH121 (1): K6980_07970 [WDM80577.1]
GH125 (1): K6980_05360 [WDM80127.1]
GH127 (2): K6980_17010 (fragment) [WDM81094.1]; K6980_18935 [WDM79144.1]
GH144 (1): K6980_09100 [WDM80779.1]
GH146 (2): K6980_08005 [WDM80584.1]; K6980_07990 [WDM80581.1]
GH186 (1): K6980_19125 [WDM79180.1]
GHnc (4): K6980_07575 [WDM80969.1]; K6980_16455 [WDM81088.1]; K6980_02455 [WDM80888.1]; K6980_14030 (MltG) [WDM78286.1]
GT1 (2): K6980_07830 [WDM80551.1]; K6980_17700 [WDM78921.1]
GT2 (12): K6980_17125 [WDM78821.1]; K6980_11405 [WDM77834.1]; K6980_15945 [WDM78612.1]; K6980_15905 (BcsA) [WDM78605.1]; K6980_05565 [WDM80163.1]; K6980_17640 [WDM78911.1]; K6980_01280 [WDM79416.1]; K6980_10955 (PgaC) [WDM77754.1]; K6980_07820 [WDM80549.1]; K6980_16230 [WDM78663.1]; K6980_15935 [WDM78610.1]; K6980_16825 [WDM78771.1]
GT2+GT2 (1): K6980_10300 [WDM81008.1]
GT2+GTnc (1): K6980_05200 [WDM80100.1]
GT4 (7): K6980_14560 [WDM78361.1]; K6980_03745 [WDM79847.1]; K6980_11375 [WDM77829.1]; K6980_16290 [WDM78674.1]; K6980_16270 [WDM78670.1]; K6980_11370 [WDM77828.1]; K6980_07770 [WDM80540.1]
GT5 (1): K6980_01980 (GlgA) [WDM79540.1]
GT9 (1): K6980_14355 [WDM78335.1]
GT19 (1): K6980_12625 (LpxB) (fragment) [WDM81043.1]
GT20 (1): K6980_04750 (OtsA) [WDM80023.1]
GT26 (1): K6980_07795 [WDM80545.1]
GT28 (1): K6980_15680 (MurG) [WDM78566.1]
GT30 (1): K6980_03760 (WaaA) [WDM79850.1]
GT41 (1): K6980_15020 [WDM78444.1]
GT51 (4): K6980_04165 [WDM79923.1]; K6980_13905 (PbpC) [WDM78264.1]; K6980_05205 (MrcB) [WDM80101.1]; K6980_05560 (MtgA) [WDM80162.1]
GT70 (1): K6980_07785 [WDM80543.1]
GT94 (1): K6980_07775 [WDM80541.1]
GT119 (2): K6980_03180 (RodA) [WDM79752.1]; K6980_15685 (FtsW) [WDM78567.1]
GT121 (2): K6980_17130 [WDM78822.1]; K6980_03750 [WDM79848.1]
GTnc (2): K6980_15975 [WDM78617.1]; K6980_03500 [WDM80909.1]
PL1 (1): K6980_16095 [WDM78638.1]
PL3 (1): K6980_02345 [WDM79607.1]
PL9 (1): K6980_00910 [WDM79356.1]
CE4+GH153 (1): K6980_10950 (PgaB) [WDM77753.1]
CE9 (1): K6980_03410 (NagA) [WDM79790.1]
CE11 (1): K6980_15650 (LpxC) [WDM78560.1]
CE12 (1): K6980_18660 [WDM79096.1]
CE20 (2): K6980_11025 [WDM77765.1]; K6980_18860 [WDM79132.1]
CBM48+GH13 (5): K6980_02010 (GlgX) [WDM79546.1]; K6980_01990 (TreZ) [WDM79542.1]; K6980_04635 (GlgX) [WDM80002.1]; K6980_01985 [WDM79541.1]; K6980_18720 (GlgB) [WDM79108.1]
CBM50 (2): K6980_11230 [WDM77801.1]; K6980_17155 [WDM78827.1]